Organism: Paucimonas lemoignei. Proteins placed by automatic annotation (unreviewed entries).

Member: 6-carboxytetrahydropterin synthase (EC 4.1.2.50). Genes: EDC30_101464 (A0A4R3I1N8)
  7,8-dihydroneopterin 3'-triphosphate + H2O = 6-carboxy-5,6,7,8-tetrahydropterin + triphosphate + acetaldehyde + 2 H(+) [RHEA:27966]
Member: 7-carboxy-7-deazaguanine synthase (EC 4.3.99.3). Genes: queE (EDC30_101465, A0A4R3I650)
  6-carboxy-5,6,7,8-tetrahydropterin + H(+) = 7-carboxy-7-carbaguanine + NH4(+) [RHEA:27974]
Member: 7-cyano-7-deazaguanine synthase (EC 6.3.4.20). Genes: queC (EDC30_10346, A0A4R3HY24)
  7-carboxy-7-carbaguanine + NH4(+) + 2 ATP = 7-cyano-7-carbaguanine + 2 AMP + 2 diphosphate + 2 H(+) [RHEA:27982]

Pathway: 7-cyano-7-deazaguanine biosynthesis (purine metabolism) in Paucimonas lemoignei.
